Menaquinone biosynthesis in Flavihumibacter petaseus NBRC 106054

Class: Quinol/quinone metabolism. Proteins placed by automatic annotation (unreviewed entries).

Sub-pathway: menaquinol from 1,4-dihydroxy-2-naphthoate
Step 2 of 2: demethylmenaquinone methyltransferase (EC 2.1.1.163). Genes: ubiE (FPE01S_04_02190, A0A0E9N5L7)
  a 2-demethylmenaquinol + S-adenosyl-L-methionine = a menaquinol + S-adenosyl-L-homocysteine + H(+) [RHEA:42640]

Not placed at a step:
Member: futalosine hydrolase (EC 3.2.2.26). Genes: mqnB (FPE01S_06_00660, A0A0E9N867)
  futalosine + H2O = dehypoxanthine futalosine + hypoxanthine [RHEA:25904]
Member: aminodeoxyfutalosine synthase (EC 2.5.1.120). Genes: mqnE (FPE01S_03_03800, A0A0E9N2X5)
  3-[(1-carboxyvinyl)-oxy]benzoate + S-adenosyl-L-methionine + H2O = 6-amino-6-deoxyfutalosine + hydrogencarbonate + L-methionine + H(+) [RHEA:33075]
Member: 5,8-dihydroxy-2-naphthoate synthase (EC 4.1.99.29). Genes: mqnD (FPE01S_06_00650, A0A0E9N6W9)
  cyclic dehypoxanthinylfutalosinate = 1,4-dihydroxy-6-naphthoate + dihydroxyacetone [RHEA:33087]
Member: chorismate dehydratase (EC 4.2.1.151). Genes: mqnA (FPE01S_02_08120, A0A0E9N219)
  chorismate = 3-[(1-carboxyvinyl)-oxy]benzoate + H2O [RHEA:40051]
